N(7)-methylguanine-tRNA biosynthesis in Corynebacterium pseudotuberculosis C231

Class: tRNA modification. Proteins placed by automatic annotation (unreviewed entries).

Member: tRNA (guanine(46)-N(7))-methyltransferase (EC 2.1.1.33). Genes: trmB (CPC231_09815, D9QCW2)
  guanosine(46) in tRNA + S-adenosyl-L-methionine = N(7)-methylguanosine(46) in tRNA + S-adenosyl-L-homocysteine [RHEA:42708]
